Pyruvate fermentation in Liquorilactobacillus hordei DSM 19519

Class: Fermentation. Proteins placed by automatic annotation (unreviewed entries).

Sub-pathway: formate from pyruvate
Step 1 of 1: formate C-acetyltransferase (EC 2.3.1.54). Genes: FC92_GL000219 (A0A0R1MG38)
  formate + acetyl-CoA = pyruvate + CoA [RHEA:11844]
